One subsystem of Gut microbiome atlas model msp_0124, a genome-scale metabolic model of Candidatus Cibiobacter qucibialis (metagenomic species pangenome msp_0124): 20 reactions.
The model file names no subsystems; reactions are grouped by the subsystem or pathway that their identifiers have in BiGG, VMH, KEGG or MetaCyc, so a group may be only a fragment of its pathway.

1. UDPglucose:NAD+ oxidoreductase, EC 1.1.1.22
   H2O + 2 NAD + UDP-glucose -> 2 NADH + 3 H+ + UDPglucuronate  (cytosol)

2. D-xylose:NADP+ 1-oxidoreductase, EC 1.1.1.179
   NADP + Xylose <-> NADPH + H+ + D-Xylonolactone  (cytosol)

3. ATP:D-ribulose 5-phosphotransferase, EC 2.7.1.16, 2.7.1.47
   ATP + D-Ribulose -> ADP + D-Ribulose5-phosphate  (cytosol)

4. D-Altronate hydro-lyase, EC 4.2.1.7
   D-Altronate -> H2O + 2-keto-3-deoxygluconate  (cytosol)

5. ATP:D-xylulose 5-phosphotransferase, EC 2.7.1.17
   ATP + D-Lyxulose -> ADP + D-Xylulose5-phosphate  (cytosol)

6. L-Arabinose ketol-isomerase, EC 5.3.1.4
   L-Arabinose <-> L-Ribulose  (cytosol)

7. ATP:L-ribulose 5-phosphotransferase, EC 2.7.1.16
   ATP + L-Ribulose -> ADP + L-ribulose-5-phosphate  (cytosol)

8. ATP:L-rhamnulose 1-phosphotransferase, EC 2.7.1.5
   ATP + L-Lyxulose <-> ADP + L-Xylulose 1-phosphate  (cytosol)

9. L-Xylulose 1-phosphate lactaldehyde-lyase, EC 4.1.2.19
   L-Xylulose 1-phosphate -> Glycerone-phosphate + Glycolaldehyde  (cytosol)

10. Xylitol:NADP+ 4-oxidoreductase (L-xylulose-forming), EC 1.1.1.10
   NADPH + H+ + L-Lyxulose -> NADP + Xylitol  (cytosol)

11. D-Mannonate:NAD+ 5-oxidoreductase, EC 1.1.1.57
   NAD + D-Mannonate <-> NADH + H+ + D-Fructuronate  (cytosol)

12. D-Glucuronate ketol-isomerase, EC 5.3.1.12
   Glucuronate <-> D-Fructuronate  (cytosol)

13. D-Altronate:NAD+ 3-oxidoreductase, EC 1.1.1.58
   NAD + D-Altronate <-> NADH + H+ + D-Tagaturonate  (cytosol)

14. D-Galacturonate ketol-isomerase, EC 5.3.1.12
   D-Galacturonate <-> D-Tagaturonate  (cytosol)

15. 4-(4-Deoxy-alpha-D-gluc-4-enuronosyl)-D-galacturonate lyase, EC 4.2.2.6
   4-(4-Deoxy-alpha-D-gluc-4-enuronosyl)-D-galacturonate -> 2 5-Dehydro-4-deoxy-D-glucuronate  (cytosol)

16. 5-Dehydro-4-deoxy-D-glucuronate ketol-isomerase, EC 5.3.1.17
   5-Dehydro-4-deoxy-D-glucuronate <-> 2,5-Diketo-3-deoxy-D-gluconate  (cytosol)

17. 2-Dehydro-3-deoxy-D-gluconate:NAD+ 5-oxidoreductase, EC 1.1.1.125, 1.1.1.127
   NADH + H+ + 2,5-Diketo-3-deoxy-D-gluconate -> NAD + 2-keto-3-deoxygluconate  (cytosol)

18. D-mannonate hydro-lyase, EC 4.2.1.8
   D-Mannonate -> H2O + 2-keto-3-deoxygluconate  (cytosol)

19. rxn05122, EC 3.2.1.67
   H2O + Digalacturonate -> 2 D-Galacturonate  (cytosol)

20. beta-D-Glucuronoside glucuronosohydrolase, EC 3.2.1.31
   H2O + Glucuronide -> Alcohol + Glucuronate  (cytosol)

Subsystem: Pentose and glucuronate interconversions